TRNA-queuosine biosynthesis in Dokdonella koreensis DS-123

Class: tRNA modification. Proteins placed by automatic annotation (unreviewed entries).

Member: preQ1 synthase (EC 1.7.1.13). Genes: queF (I596_3440, A0A160DXI3)
  7-aminomethyl-7-carbaguanine + 2 NADP(+) = 7-cyano-7-carbaguanine + 2 NADPH + 3 H(+) [RHEA:13409]
Member: tRNA-guanosine(34) preQ1 transglycosylase (EC 2.4.2.29). Genes: tgt (I596_3189, A0A160DWY7)
  7-aminomethyl-7-carbaguanine + guanosine(34) in tRNA = 7-aminomethyl-7-carbaguanosine(34) in tRNA + guanine [RHEA:24104]
Member: S-adenosylmethionine:tRNA ribosyltransferase-isomerase (EC 2.4.99.17). Genes: queA (I596_3190, A0A160DXS3)
  7-aminomethyl-7-carbaguanosine(34) in tRNA + S-adenosyl-L-methionine = epoxyqueuosine(34) in tRNA + adenine + L-methionine + 2 H(+) [RHEA:32155]
Member: epoxyqueuosine reductase (EC 1.17.99.6). Genes: queG (I596_2690, A0A167H369)
  epoxyqueuosine(34) in tRNA + AH2 = queuosine(34) in tRNA + A + H2O [RHEA:32159]
